Ubiquinone biosynthesis in Marchantia polymorpha

Class: Cofactor biosynthesis. Proteins placed by automatic annotation (unreviewed entries).

Member: 2-methoxy-6-polyprenyl-1,4-benzoquinol methylase (EC 2.1.1.201). Genes: COQ5 (MARPO_0052s0093, A0A2R6WWS5)
  a 2-methoxy-6-(all-trans-polyprenyl)benzene-1,4-diol + S-adenosyl-L-methionine = a 5-methoxy-2-methyl-3-(all-trans-polyprenyl)benzene-1,4-diol + S-adenosyl-L-homocysteine + H(+) [RHEA:28286]
Member: 3-demethylubiquinol 3-O-methyltransferase (EC 2.1.1.64); polyprenyldihydroxybenzoate methyltransferase (EC 2.1.1.114). Genes: COQ3 (MARPO_0024s0082, A0A2R6XBS3)
  a 3-demethylubiquinol + S-adenosyl-L-methionine = a ubiquinol + S-adenosyl-L-homocysteine + H(+) [RHEA:44380]
  a 3-demethylubiquinone + S-adenosyl-L-methionine = a ubiquinone + S-adenosyl-L-homocysteine [RHEA:81215]
  a 3,4-dihydroxy-5-(all-trans-polyprenyl)benzoate + S-adenosyl-L-methionine = a 4-hydroxy-3-methoxy-5-(all-trans-polyprenyl)benzoate + S-adenosyl-L-homocysteine + H(+) [RHEA:44452]
Member: 4-hydroxybenzoate polyprenyltransferase (EC 2.5.1.39). Genes: MARPO_0100s0056 (A0A2R6WET4)
  an all-trans-polyprenyl diphosphate + 4-hydroxybenzoate = a 4-hydroxy-3-(all-trans-polyprenyl)benzoate + diphosphate [RHEA:44504]
Member: 4-hydroxy-3-methoxy-5-polyprenylbenzoate decarboxylase (EC 4.1.1.130). Genes: MARPO_0124s0026 (A0A2R6W9C1)
  a 4-hydroxy-3-methoxy-5-(all-trans-polyprenyl)benzoate + H(+) = a 2-methoxy-6-(all-trans-polyprenyl)phenol + CO2 [RHEA:81179]
Member: 2-methoxy-6-polyprenylphenol 4-hydroxylase (EC 1.14.15.46); 4-hydroxy-3-polyprenylbenzoate 5-hydroxylase (EC 1.14.15.45). Genes: COQ6 (MARPO_0028s0013, A0A2R6X9A1)
  a 2-methoxy-6-(all-trans-polyprenyl)phenol + 2 reduced [2Fe-2S]-[ferredoxin] + O2 + 2 H(+) = a 2-methoxy-6-(all-trans-polyprenyl)benzene-1,4-diol + 2 oxidized [2Fe-2S]-[ferredoxin] + H2O [RHEA:81183]
  a 4-hydroxy-3-(all-trans-polyprenyl)benzoate + 2 reduced [2Fe-2S]-[ferredoxin] + O2 + 2 H(+) = a 3,4-dihydroxy-5-(all-trans-polyprenyl)benzoate + 2 oxidized [2Fe-2S]-[ferredoxin] + H2O [RHEA:81195]
Other members. Genes: MARPO_0016s0081 (A0A2R6XFY4)
